# Vesicle trafficking > Golgi-ER retrograde trafficking > vesicle tethering > COG tethering complex > component COG7

Organism: Saccharum spontaneum
Source: MapMan bin assignment (PLAZA 5.0)

Genes assigned to this bin (6):
Sspon.08G0000030-1A, Sspon.08G0000030-2B, Sspon.08G0000030-3D, Sspon.08G0000040-1A, Sspon.08G0000060-1A, Sspon.08G0025700-1C

Identifier: 22.2.3.1.7
Parent bin: Vesicle trafficking > Golgi-ER retrograde trafficking > vesicle tethering > COG tethering complex
